# Carubv10020812m.g targets

Organism: Capsella rubella
Source: PlantRegMap
Method: promoter scan with the factor's binding motif, no further support

Genes with the motif in their promoter (1346):
Carubv10021387m.g, Carubv10016912m.g, Carubv10003270m.g, Carubv10021944m.g, Carubv10000573m.g, Carubv10007408m.g, Carubv10012779m.g, Carubv10010854m.g, Carubv10003561m.g, Carubv10021804m.g, Carubv10022295m.g, Carubv10007850m.g, Carubv10026034m.g, Carubv10015212m.g, Carubv10000586m.g, Carubv10007973m.g, Carubv10006468m.g, Carubv10023428m.g, Carubv10017716m.g, Carubv10021661m.g, Carubv10007334m.g, Carubv10004492m.g, Carubv10011091m.g, Carubv10002268m.g, Carubv10008467m.g,
Carubv10012511m.g, Carubv10022007m.g, Carubv10015991m.g, Carubv10026159m.g, Carubv10008744m.g, Carubv10015039m.g, Carubv10021156m.g, Carubv10019465m.g, Carubv10009920m.g, Carubv10007361m.g, Carubv10006961m.g, Carubv10025255m.g, Carubv10008007m.g, Carubv10007980m.g, Carubv10028453m.g, Carubv10021270m.g, Carubv10006725m.g, Carubv10014890m.g, Carubv10020608m.g, Carubv10006019m.g, Carubv10017945m.g, Carubv10015822m.g, Carubv10028186m.g, Carubv10000215m.g, Carubv10019246m.g,
Carubv10010978m.g, Carubv10028391m.g, Carubv10000851m.g, Carubv10010989m.g, Carubv10012693m.g, Carubv10021190m.g, Carubv10011374m.g, Carubv10005808m.g, Carubv10025749m.g, Carubv10002297m.g, Carubv10020756m.g, Carubv10005725m.g, Carubv10022147m.g, Carubv10004705m.g, Carubv10009044m.g, Carubv10024328m.g, Carubv10000996m.g, Carubv10013806m.g, Carubv10013099m.g, Carubv10001749m.g, Carubv10026220m.g, Carubv10017586m.g, Carubv10012454m.g, Carubv10023406m.g, Carubv10003887m.g,
Carubv10016620m.g, Carubv10001665m.g, Carubv10015788m.g, Carubv10000237m.g, Carubv10021003m.g, Carubv10006455m.g, Carubv10018904m.g, Carubv10001861m.g, Carubv10015735m.g, Carubv10024849m.g, Carubv10011579m.g, Carubv10021495m.g, Carubv10024924m.g, Carubv10017704m.g, Carubv10020871m.g, Carubv10013524m.g, Carubv10013264m.g, Carubv10006448m.g, Carubv10001001m.g, Carubv10011180m.g, Carubv10024579m.g, Carubv10006862m.g, Carubv10017408m.g, Carubv10021734m.g, Carubv10007372m.g,
Carubv10005097m.g, Carubv10022224m.g, Carubv10007588m.g, Carubv10007755m.g, Carubv10005145m.g, Carubv10018362m.g, Carubv10024755m.g, Carubv10003460m.g, Carubv10020547m.g, Carubv10015367m.g, Carubv10026383m.g, Carubv10011924m.g, Carubv10015865m.g, Carubv10010998m.g, Carubv10015257m.g, Carubv10026279m.g, Carubv10011212m.g, Carubv10018144m.g, Carubv10001456m.g, Carubv10027055m.g, Carubv10004375m.g, Carubv10027629m.g, Carubv10003519m.g, Carubv10005759m.g, Carubv10005035m.g,
Carubv10028314m.g, Carubv10015375m.g, Carubv10020182m.g, Carubv10026080m.g, Carubv10022174m.g, Carubv10018561m.g, Carubv10028699m.g, Carubv10011333m.g, Carubv10005125m.g, Carubv10006433m.g, Carubv10019581m.g, Carubv10026456m.g, Carubv10011379m.g, Carubv10002247m.g, Carubv10013451m.g, Carubv10023806m.g, Carubv10026661m.g, Carubv10018498m.g, Carubv10015438m.g, Carubv10026312m.g, Carubv10010175m.g, Carubv10018874m.g, Carubv10025143m.g, Carubv10014378m.g, Carubv10020110m.g,
Carubv10024983m.g, Carubv10007450m.g, Carubv10022816m.g, Carubv10001782m.g, Carubv10012420m.g, Carubv10023037m.g, Carubv10011779m.g, Carubv10020132m.g, Carubv10019970m.g, Carubv10003475m.g, Carubv10026986m.g, Carubv10016497m.g, Carubv10001823m.g, Carubv10009341m.g, Carubv10003353m.g, Carubv10022530m.g, Carubv10020461m.g, Carubv10012234m.g, Carubv10021817m.g, Carubv10002434m.g, Carubv10022946m.g, Carubv10003265m.g, Carubv10010626m.g, Carubv10027552m.g, Carubv10010516m.g,
Carubv10024973m.g, Carubv10011598m.g, Carubv10028285m.g, Carubv10013272m.g, Carubv10015758m.g, Carubv10008463m.g, Carubv10019005m.g, Carubv10002203m.g, Carubv10019383m.g, Carubv10009006m.g, Carubv10019209m.g, Carubv10023871m.g, Carubv10026913m.g, Carubv10008986m.g, Carubv10002479m.g, Carubv10023650m.g, Carubv10012383m.g, Carubv10010100m.g, Carubv10020374m.g, Carubv10010555m.g, Carubv10005949m.g, Carubv10009192m.g, Carubv10013861m.g, Carubv10023192m.g, Carubv10008803m.g,
Carubv10011261m.g, Carubv10007183m.g, Carubv10013805m.g, Carubv10019685m.g, Carubv10024746m.g, Carubv10019544m.g, Carubv10003650m.g, Carubv10016357m.g, Carubv10025032m.g, Carubv10008608m.g, Carubv10010584m.g, Carubv10014741m.g, Carubv10025834m.g, Carubv10003918m.g, Carubv10022673m.g, Carubv10012397m.g, Carubv10012192m.g, Carubv10028491m.g, Carubv10014583m.g, Carubv10015430m.g, Carubv10014186m.g, Carubv10004662m.g, Carubv10022571m.g, Carubv10010867m.g, Carubv10015032m.g,
Carubv10015672m.g, Carubv10013834m.g, Carubv10007422m.g, Carubv10023125m.g, Carubv10011285m.g, Carubv10001657m.g, Carubv10017806m.g, Carubv10025113m.g, Carubv10013344m.g, Carubv10010586m.g, Carubv10007727m.g, Carubv10019360m.g, Carubv10002214m.g, Carubv10028121m.g, Carubv10021852m.g, Carubv10011733m.g, Carubv10015190m.g, Carubv10003963m.g, Carubv10019589m.g, Carubv10024644m.g, Carubv10011461m.g, Carubv10018526m.g, Carubv10018774m.g, Carubv10002589m.g, Carubv10006425m.g,
Carubv10025435m.g, Carubv10016859m.g, Carubv10020810m.g, Carubv10004035m.g, Carubv10020009m.g, Carubv10013959m.g, Carubv10014561m.g, Carubv10016857m.g, Carubv10024047m.g, Carubv10027214m.g, Carubv10018901m.g, Carubv10012727m.g, Carubv10014768m.g, Carubv10002557m.g, Carubv10015604m.g, Carubv10017065m.g, Carubv10010685m.g, Carubv10024683m.g, Carubv10010431m.g, Carubv10019350m.g, Carubv10025626m.g, Carubv10027742m.g, Carubv10027798m.g, Carubv10028384m.g, Carubv10010970m.g,
Carubv10025204m.g, Carubv10016771m.g, Carubv10004360m.g, Carubv10009754m.g, Carubv10023206m.g, Carubv10002598m.g, Carubv10012715m.g, Carubv10016707m.g, Carubv10001476m.g, Carubv10003311m.g, Carubv10023565m.g, Carubv10008645m.g, Carubv10011587m.g, Carubv10001508m.g, Carubv10018555m.g, Carubv10006304m.g, Carubv10005860m.g, Carubv10006030m.g, Carubv10011538m.g, Carubv10006790m.g, Carubv10006615m.g, Carubv10006959m.g, Carubv10011292m.g, Carubv10015436m.g, Carubv10000321m.g,
Carubv10005074m.g, Carubv10003696m.g, Carubv10022682m.g, Carubv10013114m.g, Carubv10002414m.g, Carubv10027516m.g, Carubv10013666m.g, Carubv10023867m.g, Carubv10027599m.g, Carubv10018681m.g, Carubv10023785m.g, Carubv10024353m.g, Carubv10007262m.g, Carubv10015420m.g, Carubv10004464m.g, Carubv10015357m.g, Carubv10019696m.g, Carubv10011002m.g, Carubv10015669m.g, Carubv10013066m.g, Carubv10027980m.g, Carubv10009120m.g, Carubv10015691m.g, Carubv10000488m.g, Carubv10011956m.g,
Carubv10010507m.g, Carubv10011964m.g, Carubv10013258m.g, Carubv10000143m.g, Carubv10004825m.g, Carubv10017226m.g, Carubv10001077m.g, Carubv10024678m.g, Carubv10028392m.g, Carubv10028604m.g, Carubv10019356m.g, Carubv10012099m.g, Carubv10004320m.g, Carubv10005703m.g, Carubv10018385m.g, Carubv10020378m.g, Carubv10019968m.g, Carubv10025499m.g, Carubv10006031m.g, Carubv10009634m.g, Carubv10004649m.g, Carubv10000883m.g, Carubv10013687m.g, Carubv10024538m.g, Carubv10003675m.g,
Carubv10027996m.g, Carubv10019902m.g, Carubv10016344m.g, Carubv10012865m.g, Carubv10013473m.g, Carubv10025668m.g, Carubv10014328m.g, Carubv10016750m.g, Carubv10006410m.g, Carubv10019110m.g, Carubv10020185m.g, Carubv10003003m.g, Carubv10007082m.g, Carubv10007682m.g, Carubv10012355m.g, Carubv10012285m.g, Carubv10019861m.g, Carubv10006921m.g, Carubv10002403m.g, Carubv10006396m.g, Carubv10024861m.g, Carubv10002941m.g, Carubv10025873m.g, Carubv10017283m.g, Carubv10027536m.g,
Carubv10011082m.g, Carubv10016199m.g, Carubv10025200m.g, Carubv10006302m.g, Carubv10000869m.g, Carubv10028341m.g, Carubv10005546m.g, Carubv10002312m.g, Carubv10006667m.g, Carubv10020713m.g, Carubv10024122m.g, Carubv10002887m.g, Carubv10003670m.g, Carubv10012085m.g, Carubv10002075m.g, Carubv10015187m.g, Carubv10016517m.g, Carubv10011616m.g, Carubv10010133m.g, Carubv10003301m.g, Carubv10026392m.g, Carubv10022326m.g, Carubv10006622m.g, Carubv10007245m.g, Carubv10003745m.g,
Carubv10018503m.g, Carubv10011003m.g, Carubv10026226m.g, Carubv10022286m.g, Carubv10004025m.g, Carubv10005146m.g, Carubv10003453m.g, Carubv10022931m.g, Carubv10024378m.g, Carubv10013865m.g, Carubv10000401m.g, Carubv10027856m.g, Carubv10027066m.g, Carubv10024775m.g, Carubv10027510m.g, Carubv10000248m.g, Carubv10019459m.g, Carubv10005191m.g, Carubv10016591m.g, Carubv10009047m.g, Carubv10022706m.g, Carubv10020767m.g, Carubv10008623m.g, Carubv10019187m.g, Carubv10010413m.g,
Carubv10025065m.g, Carubv10022061m.g, Carubv10025701m.g, Carubv10021520m.g, Carubv10027364m.g, Carubv10016984m.g, Carubv10013038m.g, Carubv10007019m.g, Carubv10022933m.g, Carubv10001255m.g, Carubv10012541m.g, Carubv10022250m.g, Carubv10015983m.g, Carubv10014243m.g, Carubv10013545m.g, Carubv10005359m.g, Carubv10022194m.g, Carubv10012446m.g, Carubv10027492m.g, Carubv10016466m.g, Carubv10008334m.g, Carubv10025763m.g, Carubv10021386m.g, Carubv10004433m.g, Carubv10016315m.g,
Carubv10018008m.g, Carubv10017645m.g, Carubv10015656m.g, Carubv10009182m.g, Carubv10008238m.g, Carubv10007502m.g, Carubv10014145m.g, Carubv10026111m.g, Carubv10022242m.g, Carubv10005961m.g, Carubv10000713m.g, Carubv10006426m.g, Carubv10020408m.g, Carubv10012258m.g, Carubv10000508m.g, Carubv10014609m.g, Carubv10003030m.g, Carubv10018030m.g, Carubv10026965m.g, Carubv10005968m.g, Carubv10010738m.g, Carubv10027278m.g, Carubv10013242m.g, Carubv10014656m.g, Carubv10015757m.g,
Carubv10013443m.g, Carubv10015852m.g, Carubv10021355m.g, Carubv10019885m.g, Carubv10004870m.g, Carubv10024959m.g, Carubv10022088m.g, Carubv10025212m.g, Carubv10003064m.g, Carubv10025367m.g, Carubv10012217m.g, Carubv10010408m.g, Carubv10027423m.g, Carubv10003542m.g, Carubv10016430m.g, Carubv10018237m.g, Carubv10013732m.g, Carubv10022029m.g, Carubv10005091m.g, Carubv10016346m.g, Carubv10011318m.g, Carubv10026572m.g, Carubv10007496m.g, Carubv10023342m.g, Carubv10018296m.g,
Carubv10026242m.g, Carubv10006566m.g, Carubv10025462m.g, Carubv10018320m.g, Carubv10007446m.g, Carubv10025490m.g, Carubv10010941m.g, Carubv10003289m.g, Carubv10012385m.g, Carubv10024780m.g, Carubv10028667m.g, Carubv10009678m.g, Carubv10003392m.g, Carubv10018688m.g, Carubv10006012m.g, Carubv10004146m.g, Carubv10012007m.g, Carubv10017769m.g, Carubv10002363m.g, Carubv10012629m.g, Carubv10007176m.g, Carubv10009411m.g, Carubv10006830m.g, Carubv10016003m.g, Carubv10015676m.g,
Carubv10001076m.g, Carubv10008729m.g, Carubv10014756m.g, Carubv10020490m.g, Carubv10019547m.g, Carubv10028303m.g, Carubv10016376m.g, Carubv10025196m.g, Carubv10019286m.g, Carubv10028132m.g, Carubv10025400m.g, Carubv10018993m.g, Carubv10024222m.g, Carubv10012169m.g, Carubv10008626m.g, Carubv10023230m.g, Carubv10007680m.g, Carubv10017211m.g, Carubv10011301m.g, Carubv10007416m.g, Carubv10013525m.g, Carubv10019405m.g, Carubv10015744m.g, Carubv10017201m.g, Carubv10004491m.g,
Carubv10019472m.g, Carubv10004260m.g, Carubv10027136m.g, Carubv10008122m.g, Carubv10001940m.g, Carubv10012731m.g, Carubv10025691m.g, Carubv10017083m.g, Carubv10019455m.g, Carubv10003386m.g, Carubv10007241m.g, Carubv10004577m.g, Carubv10002279m.g, Carubv10000715m.g, Carubv10012284m.g, Carubv10022268m.g, Carubv10003332m.g, Carubv10019063m.g, Carubv10022995m.g, Carubv10001370m.g, Carubv10025218m.g, Carubv10015092m.g, Carubv10009490m.g, Carubv10000181m.g, Carubv10025381m.g,
Carubv10005937m.g, Carubv10003041m.g, Carubv10023956m.g, Carubv10022554m.g, Carubv10009699m.g, Carubv10011096m.g, Carubv10021873m.g, Carubv10007188m.g, Carubv10005619m.g, Carubv10025190m.g, Carubv10003153m.g, Carubv10021404m.g, Carubv10003803m.g, Carubv10020209m.g, Carubv10012778m.g, Carubv10008553m.g, Carubv10027314m.g, Carubv10009124m.g, Carubv10013215m.g, Carubv10012014m.g, Carubv10011929m.g, Carubv10026389m.g, Carubv10028471m.g, Carubv10017463m.g, Carubv10026928m.g,
Carubv10020574m.g, Carubv10006886m.g, Carubv10019270m.g, Carubv10025309m.g, Carubv10017457m.g, Carubv10025227m.g, Carubv10021851m.g, Carubv10021608m.g, Carubv10025411m.g, Carubv10027553m.g, Carubv10024826m.g, Carubv10006342m.g, Carubv10027020m.g, Carubv10006937m.g, Carubv10017753m.g, Carubv10008472m.g, Carubv10002565m.g, Carubv10026962m.g, Carubv10002453m.g, Carubv10001403m.g, Carubv10004121m.g, Carubv10016325m.g, Carubv10008663m.g, Carubv10012421m.g, Carubv10026978m.g,
Carubv10005799m.g, Carubv10028055m.g, Carubv10017137m.g, Carubv10014670m.g, Carubv10023511m.g, Carubv10019661m.g, Carubv10012443m.g, Carubv10011519m.g, Carubv10011826m.g, Carubv10002564m.g, Carubv10009385m.g, Carubv10021128m.g, Carubv10018988m.g, Carubv10003393m.g, Carubv10025632m.g, Carubv10001052m.g, Carubv10007351m.g, Carubv10003895m.g, Carubv10020469m.g, Carubv10000294m.g, Carubv10020707m.g, Carubv10014115m.g, Carubv10018388m.g, Carubv10016242m.g, Carubv10021297m.g,
Carubv10020430m.g, Carubv10022343m.g, Carubv10025981m.g, Carubv10007048m.g, Carubv10011563m.g, Carubv10015770m.g, Carubv10008730m.g, Carubv10026297m.g, Carubv10009803m.g, Carubv10023982m.g, Carubv10003819m.g, Carubv10024413m.g, Carubv10010619m.g, Carubv10003433m.g, Carubv10002051m.g, Carubv10008971m.g, Carubv10022838m.g, Carubv10018031m.g, Carubv10019067m.g, Carubv10023093m.g, Carubv10021908m.g, Carubv10022819m.g, Carubv10021263m.g, Carubv10016179m.g, Carubv10008284m.g,
Carubv10013149m.g, Carubv10018784m.g, Carubv10003000m.g, Carubv10025324m.g, Carubv10027872m.g, Carubv10016276m.g, Carubv10012457m.g, Carubv10001335m.g, Carubv10014107m.g, Carubv10014198m.g, Carubv10012707m.g, Carubv10023698m.g, Carubv10012716m.g, Carubv10010859m.g, Carubv10000748m.g, Carubv10001865m.g, Carubv10013878m.g, Carubv10008854m.g, Carubv10014429m.g, Carubv10024581m.g, Carubv10012789m.g, Carubv10019324m.g, Carubv10014784m.g, Carubv10016214m.g, Carubv10025596m.g,
Carubv10021683m.g, Carubv10023591m.g, Carubv10015403m.g, Carubv10006967m.g, Carubv10020709m.g, Carubv10009421m.g, Carubv10006222m.g, Carubv10016396m.g, Carubv10016558m.g, Carubv10009090m.g, Carubv10015448m.g, Carubv10018702m.g, Carubv10027179m.g, Carubv10021037m.g, Carubv10010114m.g, Carubv10015718m.g, Carubv10011890m.g, Carubv10025272m.g, Carubv10015825m.g, Carubv10007296m.g, Carubv10012725m.g, Carubv10022330m.g, Carubv10002098m.g, Carubv10012365m.g, Carubv10022171m.g,
Carubv10002898m.g, Carubv10027459m.g, Carubv10025669m.g, Carubv10000002m.g, Carubv10013499m.g, Carubv10007123m.g, Carubv10002940m.g, Carubv10010661m.g, Carubv10022810m.g, Carubv10003257m.g, Carubv10013527m.g, Carubv10027047m.g, Carubv10011782m.g, Carubv10008236m.g, Carubv10011797m.g, Carubv10001822m.g, Carubv10017535m.g, Carubv10006832m.g, Carubv10002499m.g, Carubv10007064m.g, Carubv10015209m.g, Carubv10018658m.g, Carubv10018956m.g, Carubv10009323m.g, Carubv10000580m.g,
Carubv10025477m.g, Carubv10013471m.g, Carubv10001307m.g, Carubv10003023m.g, Carubv10011913m.g, Carubv10007784m.g, Carubv10015872m.g, Carubv10003683m.g, Carubv10025100m.g, Carubv10022637m.g, Carubv10011397m.g, Carubv10008775m.g, Carubv10012208m.g, Carubv10012302m.g, Carubv10025207m.g, Carubv10008939m.g, Carubv10012692m.g, Carubv10025920m.g, Carubv10009822m.g, Carubv10013578m.g, Carubv10015711m.g, Carubv10027072m.g, Carubv10020477m.g, Carubv10001721m.g, Carubv10008321m.g,
Carubv10015591m.g, Carubv10019567m.g, Carubv10021945m.g, Carubv10022008m.g, Carubv10008014m.g, Carubv10012166m.g, Carubv10000350m.g, Carubv10019690m.g, Carubv10011629m.g, Carubv10019597m.g, Carubv10012545m.g, Carubv10012500m.g, Carubv10006731m.g, Carubv10020973m.g, Carubv10002543m.g, Carubv10007857m.g, Carubv10002745m.g, Carubv10028280m.g, Carubv10015629m.g, Carubv10012726m.g, Carubv10025945m.g, Carubv10008264m.g, Carubv10007069m.g, Carubv10011273m.g, Carubv10004780m.g,
Carubv10012159m.g, Carubv10002551m.g, Carubv10014046m.g, Carubv10004663m.g, Carubv10022273m.g, Carubv10011865m.g, Carubv10014510m.g, Carubv10026133m.g, Carubv10024067m.g, Carubv10019011m.g, Carubv10014675m.g, Carubv10014688m.g, Carubv10012497m.g, Carubv10025297m.g, Carubv10028674m.g, Carubv10003537m.g, Carubv10000479m.g, Carubv10002518m.g, Carubv10015396m.g, Carubv10000116m.g, Carubv10011844m.g, Carubv10021726m.g, Carubv10019825m.g, Carubv10011063m.g, Carubv10026137m.g,
Carubv10027774m.g, Carubv10007530m.g, Carubv10018925m.g, Carubv10024499m.g, Carubv10009930m.g, Carubv10002445m.g, Carubv10023390m.g, Carubv10015411m.g, Carubv10026613m.g, Carubv10017364m.g, Carubv10023129m.g, Carubv10021884m.g, Carubv10024590m.g, Carubv10017143m.g, Carubv10007033m.g, Carubv10026512m.g, Carubv10024545m.g, Carubv10001856m.g, Carubv10010465m.g, Carubv10014648m.g, Carubv10003384m.g, Carubv10003051m.g, Carubv10013521m.g, Carubv10020415m.g, Carubv10013222m.g,
Carubv10008832m.g, Carubv10015238m.g, Carubv10007987m.g, Carubv10018425m.g, Carubv10026262m.g, Carubv10004459m.g, Carubv10001168m.g, Carubv10021546m.g, Carubv10007601m.g, Carubv10000329m.g, Carubv10016837m.g, Carubv10024721m.g, Carubv10018017m.g, Carubv10028394m.g, Carubv10024536m.g, Carubv10005788m.g, Carubv10003278m.g, Carubv10018751m.g, Carubv10014739m.g, Carubv10027997m.g, Carubv10010881m.g, Carubv10003673m.g, Carubv10015392m.g, Carubv10002433m.g, Carubv10016512m.g,
Carubv10006075m.g, Carubv10007635m.g, Carubv10023819m.g, Carubv10005791m.g, Carubv10024769m.g, Carubv10004336m.g, Carubv10018443m.g, Carubv10013778m.g, Carubv10021832m.g, Carubv10019093m.g, Carubv10022156m.g, Carubv10014254m.g, Carubv10005360m.g, Carubv10006902m.g, Carubv10012360m.g, Carubv10020442m.g, Carubv10011912m.g, Carubv10015293m.g, Carubv10010997m.g, Carubv10013168m.g, Carubv10028054m.g, Carubv10008253m.g, Carubv10015350m.g, Carubv10003768m.g, Carubv10008965m.g,
Carubv10018087m.g, Carubv10028053m.g, Carubv10020931m.g, Carubv10012804m.g, Carubv10024417m.g, Carubv10009435m.g, Carubv10019801m.g, Carubv10027475m.g, Carubv10001230m.g, Carubv10012101m.g, Carubv10005225m.g, Carubv10025969m.g, Carubv10013117m.g, Carubv10008914m.g, Carubv10000122m.g, Carubv10009522m.g, Carubv10007592m.g, Carubv10010028m.g, Carubv10007015m.g, Carubv10021714m.g, Carubv10011945m.g, Carubv10006986m.g, Carubv10015911m.g, Carubv10001432m.g, Carubv10003614m.g,
Carubv10007912m.g, Carubv10004509m.g, Carubv10000754m.g, Carubv10001676m.g, Carubv10025384m.g, Carubv10018839m.g, Carubv10009900m.g, Carubv10028689m.g, Carubv10025957m.g, Carubv10010149m.g, Carubv10004652m.g, Carubv10007197m.g, Carubv10002335m.g, Carubv10023970m.g, Carubv10017069m.g, Carubv10028441m.g, Carubv10006819m.g, Carubv10007678m.g, Carubv10007239m.g, Carubv10021365m.g, Carubv10006965m.g, Carubv10015976m.g, Carubv10019514m.g, Carubv10016352m.g, Carubv10025979m.g,
Carubv10018656m.g, Carubv10022049m.g, Carubv10001412m.g, Carubv10020111m.g, Carubv10008127m.g, Carubv10015561m.g, Carubv10005549m.g, Carubv10002930m.g, Carubv10015957m.g, Carubv10021169m.g, Carubv10023837m.g, Carubv10023217m.g, Carubv10012023m.g, Carubv10024352m.g, Carubv10011694m.g, Carubv10007871m.g, Carubv10002605m.g, Carubv10028504m.g, Carubv10007921m.g, Carubv10001425m.g, Carubv10011283m.g, Carubv10007782m.g, Carubv10015713m.g, Carubv10020721m.g, Carubv10026879m.g,
Carubv10011398m.g, Carubv10012544m.g, Carubv10007603m.g, Carubv10015627m.g, Carubv10015003m.g, Carubv10005242m.g, Carubv10027378m.g, Carubv10015473m.g, Carubv10008885m.g, Carubv10028646m.g, Carubv10006802m.g, Carubv10027772m.g, Carubv10007198m.g, Carubv10003279m.g, Carubv10000628m.g, Carubv10001391m.g, Carubv10025231m.g, Carubv10024693m.g, Carubv10000791m.g, Carubv10007062m.g, Carubv10021824m.g, Carubv10022536m.g, Carubv10016747m.g, Carubv10009443m.g, Carubv10027636m.g,
Carubv10003219m.g, Carubv10023695m.g, Carubv10027590m.g, Carubv10021033m.g, Carubv10018761m.g, Carubv10021307m.g, Carubv10008126m.g, Carubv10022334m.g, Carubv10015628m.g, Carubv10023451m.g, Carubv10021782m.g, Carubv10027312m.g, Carubv10007841m.g, Carubv10021399m.g, Carubv10010677m.g, Carubv10006816m.g, Carubv10010377m.g, Carubv10003566m.g, Carubv10019193m.g, Carubv10027900m.g, Carubv10018820m.g, Carubv10019546m.g, Carubv10009555m.g, Carubv10018671m.g, Carubv10020375m.g,
Carubv10009793m.g, Carubv10023665m.g, Carubv10000468m.g, Carubv10002775m.g, Carubv10028050m.g, Carubv10012879m.g, Carubv10014490m.g, Carubv10015688m.g, Carubv10028252m.g, Carubv10018566m.g, Carubv10019228m.g, Carubv10005744m.g, Carubv10011847m.g, Carubv10002486m.g, Carubv10023462m.g, Carubv10003795m.g, Carubv10008682m.g, Carubv10025548m.g, Carubv10000269m.g, Carubv10018195m.g, Carubv10000311m.g, Carubv10025050m.g, Carubv10016141m.g, Carubv10007855m.g, Carubv10006481m.g,
Carubv10021957m.g, Carubv10007321m.g, Carubv10005188m.g, Carubv10006810m.g, Carubv10006809m.g, Carubv10028462m.g, Carubv10014586m.g, Carubv10010489m.g, Carubv10022544m.g, Carubv10013000m.g, Carubv10016663m.g, Carubv10002645m.g, Carubv10011032m.g, Carubv10020593m.g, Carubv10024470m.g, Carubv10011955m.g, Carubv10008303m.g, Carubv10011375m.g, Carubv10027031m.g, Carubv10015239m.g, Carubv10018407m.g, Carubv10003828m.g, Carubv10006561m.g, Carubv10012580m.g, Carubv10027461m.g,
Carubv10009890m.g, Carubv10007479m.g, Carubv10024704m.g, Carubv10026432m.g, Carubv10002985m.g, Carubv10001004m.g, Carubv10012351m.g, Carubv10026853m.g, Carubv10006648m.g, Carubv10016819m.g, Carubv10005945m.g, Carubv10022607m.g, Carubv10020135m.g, Carubv10012884m.g, Carubv10023005m.g, Carubv10028229m.g, Carubv10018123m.g, Carubv10019647m.g, Carubv10022371m.g, Carubv10009215m.g, Carubv10003791m.g, Carubv10016139m.g, Carubv10001705m.g, Carubv10017008m.g, Carubv10018303m.g,
Carubv10013977m.g, Carubv10015844m.g, Carubv10011837m.g, Carubv10024100m.g, Carubv10016304m.g, Carubv10025768m.g, Carubv10018890m.g, Carubv10004480m.g, Carubv10010216m.g, Carubv10014702m.g, Carubv10006729m.g, Carubv10017183m.g, Carubv10006094m.g, Carubv10018315m.g, Carubv10017903m.g, Carubv10007362m.g, Carubv10003704m.g, Carubv10018020m.g, Carubv10022070m.g, Carubv10001419m.g, Carubv10013190m.g, Carubv10025254m.g, Carubv10008764m.g, Carubv10022466m.g, Carubv10016288m.g,
Carubv10006575m.g, Carubv10028594m.g, Carubv10006700m.g, Carubv10024530m.g, Carubv10025467m.g, Carubv10010662m.g, Carubv10017448m.g, Carubv10021367m.g, Carubv10023060m.g, Carubv10017332m.g, Carubv10026785m.g, Carubv10002632m.g, Carubv10028236m.g, Carubv10020105m.g, Carubv10010542m.g, Carubv10022647m.g, Carubv10015696m.g, Carubv10009327m.g, Carubv10016687m.g, Carubv10011825m.g, Carubv10011854m.g, Carubv10010657m.g, Carubv10019419m.g, Carubv10002126m.g, Carubv10025446m.g,
Carubv10003102m.g, Carubv10019368m.g, Carubv10006860m.g, Carubv10016350m.g, Carubv10013823m.g, Carubv10025265m.g, Carubv10002489m.g, Carubv10001655m.g, Carubv10012918m.g, Carubv10004327m.g, Carubv10002816m.g, Carubv10021686m.g, Carubv10018654m.g, Carubv10003520m.g, Carubv10018477m.g, Carubv10018317m.g, Carubv10015346m.g, Carubv10028307m.g, Carubv10007297m.g, Carubv10006984m.g, Carubv10009018m.g, Carubv10012750m.g, Carubv10003549m.g, Carubv10015630m.g, Carubv10007285m.g,
Carubv10017976m.g, Carubv10009157m.g, Carubv10005515m.g, Carubv10017549m.g, Carubv10003259m.g, Carubv10008815m.g, Carubv10003324m.g, Carubv10026590m.g, Carubv10024876m.g, Carubv10026071m.g, Carubv10006913m.g, Carubv10009430m.g, Carubv10017717m.g, Carubv10015526m.g, Carubv10008673m.g, Carubv10019169m.g, Carubv10000168m.g, Carubv10020683m.g, Carubv10002072m.g, Carubv10013986m.g, Carubv10022457m.g, Carubv10007829m.g, Carubv10010915m.g, Carubv10024445m.g, Carubv10016313m.g,
Carubv10003674m.g, Carubv10019079m.g, Carubv10024469m.g, Carubv10013760m.g, Carubv10014384m.g, Carubv10023679m.g, Carubv10023854m.g, Carubv10009851m.g, Carubv10019272m.g, Carubv10011828m.g, Carubv10007476m.g, Carubv10007907m.g, Carubv10016871m.g, Carubv10019506m.g, Carubv10004284m.g, Carubv10015292m.g, Carubv10015819m.g, Carubv10018457m.g, Carubv10010355m.g, Carubv10008948m.g, Carubv10012097m.g, Carubv10019452m.g, Carubv10024949m.g, Carubv10015564m.g, Carubv10001155m.g,
Carubv10025563m.g, Carubv10025593m.g, Carubv10002521m.g, Carubv10020081m.g, Carubv10018094m.g, Carubv10027417m.g, Carubv10025757m.g, Carubv10007586m.g, Carubv10014679m.g, Carubv10004829m.g, Carubv10006195m.g, Carubv10028156m.g, Carubv10025418m.g, Carubv10007876m.g, Carubv10009619m.g, Carubv10002562m.g, Carubv10006717m.g, Carubv10002482m.g, Carubv10000893m.g, Carubv10009313m.g, Carubv10017850m.g, Carubv10013867m.g, Carubv10003437m.g, Carubv10001792m.g, Carubv10008337m.g,
Carubv10028175m.g, Carubv10020443m.g, Carubv10009373m.g, Carubv10002084m.g, Carubv10027829m.g, Carubv10007130m.g, Carubv10009816m.g, Carubv10003628m.g, Carubv10007184m.g, Carubv10007838m.g, Carubv10005714m.g, Carubv10024798m.g, Carubv10015334m.g, Carubv10012538m.g, Carubv10022443m.g, Carubv10011400m.g, Carubv10012708m.g, Carubv10005210m.g, Carubv10009736m.g, Carubv10014225m.g, Carubv10022427m.g, Carubv10023713m.g, Carubv10022037m.g, Carubv10008195m.g, Carubv10027509m.g,
Carubv10001893m.g, Carubv10019841m.g, Carubv10027385m.g, Carubv10024603m.g, Carubv10021402m.g, Carubv10011815m.g, Carubv10013044m.g, Carubv10028530m.g, Carubv10011358m.g, Carubv10007478m.g, Carubv10019047m.g, Carubv10023832m.g, Carubv10028253m.g, Carubv10024178m.g, Carubv10015535m.g, Carubv10004881m.g, Carubv10027585m.g, Carubv10008713m.g, Carubv10012015m.g, Carubv10014203m.g, Carubv10026376m.g, Carubv10018434m.g, Carubv10027879m.g, Carubv10012624m.g, Carubv10003280m.g,
Carubv10002212m.g, Carubv10025703m.g, Carubv10028227m.g, Carubv10018129m.g, Carubv10009258m.g, Carubv10004329m.g, Carubv10027533m.g, Carubv10017391m.g, Carubv10002982m.g, Carubv10008200m.g, Carubv10013949m.g, Carubv10007676m.g, Carubv10007039m.g, Carubv10022010m.g, Carubv10028385m.g, Carubv10005875m.g, Carubv10019249m.g, Carubv10018255m.g, Carubv10011546m.g, Carubv10003699m.g, Carubv10011558m.g, Carubv10015120m.g, Carubv10022247m.g, Carubv10011999m.g, Carubv10025110m.g,
Carubv10024466m.g, Carubv10008738m.g, Carubv10022142m.g, Carubv10019372m.g, Carubv10027627m.g, Carubv10020816m.g, Carubv10010493m.g, Carubv10022537m.g, Carubv10003115m.g, Carubv10003463m.g, Carubv10008255m.g, Carubv10017683m.g, Carubv10006698m.g, Carubv10010383m.g, Carubv10022155m.g, Carubv10016691m.g, Carubv10007961m.g, Carubv10012576m.g, Carubv10009644m.g, Carubv10001492m.g, Carubv10010297m.g
